# Biotin metabolism - Sanguibacter biliveldensis
KEGG pathway sbil00780
Organism: Sanguibacter biliveldensis (Prokaryotes > Bacteria > Actinomycetota > Sanguibacter)
Derived from the reference map by orthology, which does not show that the pathway is active here.
Only part of this genome's gene assignments is listed here.
Class: Metabolism > Metabolism of cofactors and vitamins

[Reactions]
Malonyl-[acp] methyl ester => 3-Ketoglutaryl-[acp] methyl ester. Malonyl-[acp] methyl ester + Malonyl-[acyl-carrier protein] <=> 3-Ketoglutaryl-[acp] methyl ester + CO2 + Acyl-carrier protein (R10115, EC 2.3.1.179). Catalysed by 3-oxoacyl-[acyl-carrier-protein] synthase II: SANBI_001372.
3-Ketoglutaryl-[acp] methyl ester => 3-Hydroxyglutaryl-[acp] methyl ester. 3-Ketoglutaryl-[acp] methyl ester + NADPH + H+ <=> 3-Hydroxyglutaryl-[acp] methyl ester + NADP+ (R10116, EC 1.1.1.100). Catalysed by 3-oxoacyl-[acyl-carrier protein] reductase: SANBI_003345, SANBI_003402.
Glutaryl-[acp] methyl ester => 3-Ketopimeloyl-[acp] methyl ester. Glutaryl-[acp] methyl ester + Malonyl-[acyl-carrier protein] <=> 3-Ketopimeloyl-[acp] methyl ester + CO2 + Acyl-carrier protein (R10119, EC 2.3.1.179). Catalysed by 3-oxoacyl-[acyl-carrier-protein] synthase II: SANBI_001372.
3-Ketopimeloyl-[acp] methyl ester => 3-Hydroxypimeloyl-[acp] methyl ester. 3-Ketopimeloyl-[acp] methyl ester + NADPH + H+ <=> 3-Hydroxypimeloyl-[acp] methyl ester + NADP+ (R10120, EC 1.1.1.100). Catalysed by 3-oxoacyl-[acyl-carrier protein] reductase: SANBI_003345, SANBI_003402.
Biotin => Biotinyl-5'-AMP. ATP + Biotin <=> Diphosphate + Biotinyl-5'-AMP (R01074, EC 6.3.4.15). Catalysed by BirA family transcriptional regulator, biotin operon repressor / biotin---[acetyl-CoA-carboxylase] ligase: SANBI_002484.
Biotinyl-5'-AMP => Holo-[carboxylase]. Biotinyl-5'-AMP + Apo-[carboxylase] <=> AMP + Holo-[carboxylase] (R05145, EC 6.3.4.15). Catalysed by BirA family transcriptional regulator, biotin operon repressor / biotin---[acetyl-CoA-carboxylase] ligase: SANBI_002484.
